Organism: Evansella cellulosilytica DSM 2522, genome GCF_000177235.2 (Bacilli); 7 of 12 orthologous groups of one pathway present.

- ribA, GTP cyclohydrolase II (COG0807; EC 3.5.4.25): BCELL_RS09070 (WP_041808789.1, 397 aa)
- RibD1, Diaminohydroxyphosphoribosylaminopyrimidine deaminase (COG0117; EC 3.5.4.26): BCELL_RS09060 (WP_013488402.1, 362 aa)
- RibD2, 5-amino-6-(5-phosphoribosylamino)uracil reductase (COG1985; EC 1.1.1.193): BCELL_RS09060 (WP_013488402.1, 362 aa)
- RibB, 3,4-dihydroxy-2-butanone 4-phosphate synthase (COG0108; EC 4.1.99.12): BCELL_RS09070 (WP_041808789.1, 397 aa)
- RibE, 6,7-dimethyl-8-ribityllumazine synthase (COG0054; EC 2.5.1.78): BCELL_RS09075 (WP_041808193.1, 155 aa)
- RibC, Riboflavin synthase (COG0307; EC 2.5.1.9): BCELL_RS09065 (WP_013488403.1, 215 aa)
- RibF1, FAD synthase (COG0196; EC 2.7.7.2): BCELL_RS12130 (WP_013489043.1, 312 aa)
Not found in this genome: gch3 (COG2429), ArfB (COG1402), RibCA (COG1731), RifK (COG1339), RibL (COG0615)

Pathway or system: Riboflavin/FAD biosynthesis.
